Pathway: Toluene degradation - Mycolicibacterium arabiense
KEGG pathway marz00623
Organism: Mycolicibacterium arabiense (Prokaryotes > Bacteria > Actinomycetota > Mycolicibacterium)
The steps and any description are KEGG's general ones. This genome's genes are matched to them by orthology.
Class: Metabolism > Xenobiotics biodegradation and metabolism

## Reactions
- Benzyl alcohol => Benzaldehyde. Benzyl alcohol + NAD+ <=> Benzaldehyde + NADH + H+ (R01763, EC 1.1.1.90). Catalysed by aryl-alcohol dehydrogenase: MARA_23070.
- 3-Chloro-2-methyldienelactone => 3-Chloro-2-methylmaleylacetate. 3-Chloro-2-methyldienelactone + H2O <=> 3-Chloro-2-methylmaleylacetate (R09220, EC 3.1.1.45). Catalysed by carboxymethylenebutenolidase: MARA_37010, MARA_40850.
- 2-Chloro-5-methyl-cis-dienelactone => 2-Chloro-5-methylmaleylacetate. 2-Chloro-5-methyl-cis-dienelactone + H2O <=> 2-Chloro-5-methylmaleylacetate (R09222, EC 3.1.1.45). Catalysed by carboxymethylenebutenolidase: MARA_37010, MARA_40850.
